One subsystem of EMBL GEMs Nocardia takedensis NBRC 100417, a genome-scale metabolic model of Nocardia takedensis NBRC 100417: 3 reactions and 3 genes.
The model file names no subsystems; reactions are grouped by the subsystem or pathway that their identifiers have in BiGG, VMH, KEGG or MetaCyc, so a group may be only a fragment of its pathway.

1. Adenylate kinase (Inorganic triphosphate), EC 2.7.4.3
   AMP + Inorganic triphosphate <-> ADP + Diphosphate  (cytosol)
   Genes: WP_040704415.1

2. CTP synthase  NH3, EC 6.3.4.2
   ATP + Ammonium + UTP -> ADP + CTP + 2 H+ + Phosphate  (cytosol)
   Genes: WP_040706250.1

3. 5-Methylcytosine aminohydrolase, EC 3.5.4.1
   H+ + H2O + 5-Methylcytosine <-> Ammonium + Thymine  (cytosol)
   Genes: WP_040703478.1

Genes: WP_040704415.1, WP_040706250.1, WP_040703478.1

Subsystem: Nucleotide Metabolism